Carbohydrate-active enzymes of one genome, by CAZy family (locus or protein name [GenBank protein]).
Glycoside Hydrolases (GH) in 14 proteins; Carbohydrate Esterases (CE) in 1 proteins; Carbohydrate-Binding Modules (CBM) in 2 proteins

GH13 (3): NCTC10146_00072 [VEU68626.1]; NCTC10146_00063 (Mcyn0025) [VEU68617.1]; NCTC10146_00079 (MalL) [VEU68633.1]
GH33 (1): NCTC10146_00094 (NanA) [VEU68648.1]
GH65 (6): NCTC10146_00785 (Kojp_3) (fragment) [VEU69292.1]; NCTC10146_00080 (Kojp_1) [VEU68634.1]; NCTC10146_00784 (Kojp_2) (fragment) [VEU69291.1]; NCTC10146_00793 (Kojp_6) [VEU69300.1]; NCTC10146_00786 (fragment) [VEU69293.1]; NCTC10146_00787 (Kojp_4) (fragment) [VEU69294.1]
GH84 (2): NCTC10146_00640 (Nagh_3) [VEU69152.1]; NCTC10146_00096 (Nagh_1) [VEU68650.1]
CE9 (1): NCTC10146_00515 (NagA) [VEU69045.1]
CBM32+GH20 (1): NCTC10146_00472 (ChB) [VEU69008.1]
CBM48+GH13 (1): NCTC10146_00078 (PulA) [VEU68632.1]

This is Mycoplasmopsis canis NCTC10146.